Protein homeostasis > autophagy > phagophore expansion > membrane shuttling
Tripterygium wilfordii, MapMan bin assignment (PLAZA 5.0)

Identifier: 19.3.3.5
Parent bin: Protein homeostasis > autophagy > phagophore expansion
Child terms with annotated genes: Protein homeostasis > autophagy > phagophore expansion > membrane shuttling > ATG9-2-18 membrane-recruiting complex (15); Protein homeostasis > autophagy > phagophore expansion > membrane shuttling > ATG9-transport factor (ATG27) (1)

Protein homeostasis > autophagy > phagophore expansion > membrane shuttling > ATG9-2-18 membrane-recruiting complex (15):
- TWI09G1086
- TWI12G0544
- TWI12G0927
- TWI12G1213
- TWI14G0484
- TWI18G0068
- TWI23G0300
- TWI34G0722
- TWI36G1034
- TWI38G1832
- TWI39G1140
- TWI56G0107
- TWI75G0165
- TWI75G1776
- TWI79G0096

Protein homeostasis > autophagy > phagophore expansion > membrane shuttling > ATG9-transport factor (ATG27) (1):
TWI53G0670
